A KEGG organism pathway
Organism: Mycolicibacterium diernhoferi (Prokaryotes > Bacteria > Actinomycetota > Mycolicibacterium)
The steps and any description are KEGG's general ones. This genome's genes are matched to them by orthology.

Reactions:
L-Methionine => S-Adenosyl-L-methionine. Orthophosphate + Diphosphate + S-Adenosyl-L-methionine <=> ATP + L-Methionine + H2O (R00177, EC 2.5.1.6). Catalysed by S-adenosylmethionine synthetase: metK (K0O62_13285).
cis-beta-D-Glucosyl-2-hydroxycinnamate => cis-2-Hydroxycinnamate. cis-beta-D-Glucosyl-2-hydroxycinnamate + H2O <=> cis-2-Hydroxycinnamate + D-Glucose (R04998, EC 3.2.1.21). Catalysed by beta-glucosidase: K0O62_11550.
3-Dehydroshikimate => 3,5-Dehydroshikimate. 3-Dehydroshikimate + NADP+ <=> 3,5-Dehydroshikimate + NADPH + H+ (R12885, EC 1.1.1.25). Catalysed by shikimate dehydrogenase: K0O62_23410.

Name of this pathway: Biosynthesis of various plant secondary metabolites - Mycolicibacterium diernhoferi
KEGG pathway mdf00999
Class: Metabolism > Biosynthesis of other secondary metabolites
